Ligand: Pag.B01G004059.4.v3.1
Organism: Populus alba x Populus glandulosa

Receptors in cell-cell communication lists:
Pag.A08G001659.1.v3.1: listed by PlantPhoneDB; from orthologs
Pag.A08G001659.2.v3.1: listed by PlantPhoneDB; from orthologs
Pag.A13G000535.1.v3.1: listed by PlantPhoneDB; from orthologs
Pag.A14G000589.1.v3.1: listed by PlantPhoneDB; from orthologs
Pag.A15G000656.1.v3.1: listed by PlantPhoneDB; from orthologs
Pag.B01G001692.2.v3.1: listed by PlantPhoneDB; from orthologs
Pag.B01G001692.3.v3.1: listed by PlantPhoneDB; from orthologs
Pag.B08G001569.1.v3.1: listed by PlantPhoneDB; from orthologs
Pag.B08G001672.3.v3.1: listed by PlantPhoneDB; from orthologs
Pag.B12G001031.1.v3.1: listed by PlantPhoneDB; from orthologs
Pag.B12G001249.1.v3.1: listed by PlantPhoneDB; from orthologs
Pag.B14G000541.10.v3.1: listed by PlantPhoneDB; from orthologs
Pag.B14G000541.6.v3.1: listed by PlantPhoneDB; from orthologs
Pag.B14G000541.7.v3.1: listed by PlantPhoneDB; from orthologs
Pag.B14G000541.8.v3.1: listed by PlantPhoneDB; from orthologs
Pag.B14G000541.9.v3.1: listed by PlantPhoneDB; from orthologs
Pag.B15G000673.1.v3.1: listed by PlantPhoneDB; from orthologs